AGORA2 Bacillus subtilis subsp subtilis str RO NN 1: Naphthalene degradation
Organism: Bacillus subtilis subsp subtilis str RO NN 1
5 reactions and 4 genes.

- 4-Hydroxymethylsalicylate + 2 H+ + NADH + O2 => 4-Hydroxymethylcatechol + CO2 + H2O + NAD+ in the cytosol. salicylate,NADH:oxygen oxidoreductase (EC 1.14.13.1), encoded by I33_RS03825.
- 2 H+ + m-Cresotic acid + NADH + O2 => 4-Methylcatechol + CO2 + H2O + NAD+ in the cytosol. salicylate,NADH:oxygen oxidoreductase (EC 1.14.13.1), encoded by I33_RS03825.
- 2-Methylnaphthalene + Fumarate => Naphthyl-2-methyl-succinic acid in the cytosol. Spore photoproduct lyase (EC 4.1.99.-), encoded by I33_RS07320.
- Naphthyl-2-methyl-succinic acid + Succinyl-CoA <=> Naphthyl-2-methyl-succinyl-CoA + Succinate in the cytosol. Acetyl-CoA:acetoacetyl-CoA transferase, alpha subunit (EC 2.8.3.8) (EC 2.8.3.-), encoded by I33_RS10335 and I33_RS10330.
- 3-Methylsalicylate + 2 H+ + NADH + O2 => 3-Methylcatechol + CO2 + H2O + NAD+ in the cytosol. salicylate,NADH:oxygen oxidoreductase (EC 1.14.13.1), encoded by I33_RS03825.

Genes: I33_RS03825, I33_RS07320, I33_RS10335, I33_RS10330